Cell Envelope Biosynthesis in Mycobacterium cosmeticum DSM 44829
Subsystem of EMBL GEMs Mycobacterium cosmeticum DSM 44829, a genome-scale metabolic model of Mycobacterium cosmeticum DSM 44829. It holds 87 reactions and 52 genes.
The model file names no subsystems; reactions are grouped by the subsystem or pathway that their identifiers have in BiGG, VMH, KEGG or MetaCyc, so a group may be only a fragment of its pathway.

reaction | equation | compartment | EC | gene rule | PMID
3-oxoacyl-[acyl-carrier-protein] reductase (n-C4:0) | Acetoacetyl-ACP + H+ + NADPH ⇌ (3R)-3-Hydroxyacyl-[acyl-carrier protein] + NADP+ | cytosol | 1.1.1.100 | WP_024450293.1 or WP_024450350.1 or WP_024453722.1 or WP_036396532.1 or WP_036396589.1 or WP_036399892.1 | -
3-hydroxyacyl-[acyl-carrier-protein] dehydratase (n-C4:0) | (3R)-3-Hydroxyacyl-[acyl-carrier protein] → But-2-enoyl-[acyl-carrier protein] + H2O | cytosol | 4.2.1.58 | - | -
Enoyl-[acyl-carrier-protein] reductase (NADH) (n-C4:0) | But-2-enoyl-[acyl-carrier protein] + H+ + NADH → Butyryl-ACP (n-C4:0ACP) + NAD+ | cytosol | 2.3.1.- | WP_024451433.1 | -
3-oxoacyl-[acyl-carrier-protein] synthase (n-C6:0) | Butyryl-ACP (n-C4:0ACP) + H+ + Malonyl-[acyl-carrier protein] → 3-Oxohexanoyl-[acyl-carrier protein] + Acyl carrier protein + CO2 | cytosol | 2.3.1.86 | - | -
3-oxoacyl-[acyl-carrier-protein] reductase (n-C6:0) | 3-Oxohexanoyl-[acyl-carrier protein] + H+ + NADPH ⇌ (R)-3-Hydroxyhexanoyl-[acyl-carrier protein] + NADP+ | cytosol | 2.3.1.86 | WP_024450293.1 or WP_024450350.1 or WP_024453722.1 or WP_036396532.1 or WP_036396589.1 or WP_036399892.1 | -
Acyl-[acyl-carrier-protein] synthetase (n-C14:0) | Acyl carrier protein + ATP + Tetradecanoate (n-C14:0) → AMP + Myristoyl-ACP (n-C14:0ACP) + Diphosphate | cytosol | 6.2.1.20 | WP_036396725.1 | -
Acyl-[acyl-carrier-protein] synthetase  (n-C14:1) | Acyl carrier protein + ATP + Tetradecenoate (n-C14:1) → AMP + Diphosphate + Cis-tetradec-7-enoyl-[acyl-carrier protein] (n-C14:1) | cytosol | 6.2.1.20 | WP_036396725.1 | -
3-oxoacyl-[acyl-carrier-protein] synthase (n-C16:1) | H+ + Malonyl-[acyl-carrier protein] + Cis-tetradec-7-enoyl-[acyl-carrier protein] (n-C14:1) → 3-oxo-cis-palm-9-eoyl-[acyl-carrier protein] + Acyl carrier protein + CO2 | cytosol | 2.3.1.41 | - | -
3-oxoacyl-[acyl-carrier-protein] reductase (n-C16:1) | 3-oxo-cis-palm-9-eoyl-[acyl-carrier protein] + H+ + NADPH → (R)-3-hydroxy-cis-palm-9-eoyl-[acyl-carrier protein] + NADP+ | cytosol | 1.1.1.100 | WP_024450293.1 or WP_024450350.1 or WP_024453722.1 or WP_036396532.1 or WP_036396589.1 or WP_036399892.1 | -
3-hydroxyacyl-[acyl-carrier-protein] dehydratase (n-C16:1) | (R)-3-hydroxy-cis-palm-9-eoyl-[acyl-carrier protein] → H2O + Trans-3-cis-9-palmitoleoyl-[acyl-carrier protein] | cytosol | 4.2.1.61 | - | -
Enoyl-[acyl-carrier-protein] reductase (NADH) (n-C16:1) | H+ + NADH + Trans-3-cis-9-palmitoleoyl-[acyl-carrier protein] → Cis-hexadec-9-enoyl-[acyl-carrier protein] (n-C16:1) + NAD+ | cytosol | 1.3.1.9 | WP_024451433.1 | -
3-oxoacyl-[acyl-carrier-protein] synthase (n-C18:1) | H+ + Cis-hexadec-9-enoyl-[acyl-carrier protein] (n-C16:1) + Malonyl-[acyl-carrier protein] → 3-oxo-cis-vacc-11-enoyl-[acyl-carrier protein] + Acyl carrier protein + CO2 | cytosol | 2.3.1.179 | - | -
3-oxoacyl-[acyl-carrier-protein] reductase (n-C18:1) | 3-oxo-cis-vacc-11-enoyl-[acyl-carrier protein] + H+ + NADPH → (R)-3-hydroxy-cis-vacc-11-enoyl-[acyl-carrier protein] + NADP+ | cytosol | 1.1.1.100 | WP_024450293.1 or WP_024450350.1 or WP_024453722.1 or WP_036396532.1 or WP_036396589.1 or WP_036399892.1 | -
3-hydroxyacyl-[acyl-carrier-protein] dehydratase (n-C18:1) | (R)-3-hydroxy-cis-vacc-11-enoyl-[acyl-carrier protein] → H2O + Trans-3-cis-11-vacceoyl-[acyl-carrier protein] | cytosol | 4.2.1.61 | - | -
Enoyl-[acyl-carrier-protein] reductase (NADH) (n-C18:1) | H+ + NADH + Trans-3-cis-11-vacceoyl-[acyl-carrier protein] → NAD+ + Cis-octadec-11-enoyl-[acyl-carrier protein] (n-C18:1) | cytosol | 1.3.1.9 | WP_024451433.1 | -
Acyl-[acyl-carrier-protein] synthetase  (n-C16:0) | Acyl carrier protein + ATP + Hexadecanoate (n-C16:0) → AMP + Palmitoyl-ACP (n-C16:0ACP) + Diphosphate | cytosol | 6.2.1.20 | WP_036396725.1 | -
Acyl-[acyl-carrier-protein] synthetase  (n-C16:1) | Acyl carrier protein + ATP + Hexadecenoate (n-C16:1) → AMP + Cis-hexadec-9-enoyl-[acyl-carrier protein] (n-C16:1) + Diphosphate | cytosol | - | WP_036396725.1 | -
Acyl-[acyl-carrier-protein] synthetase  (n-C18:1) | Acyl carrier protein + ATP + Octadecenoate (n-C18:1) → AMP + Cis-octadec-11-enoyl-[acyl-carrier protein] (n-C18:1) + Diphosphate | cytosol | - | WP_036396725.1 | -
Acyl-[acyl-carrier-protein] synthetase  (n-C18:0) | Acyl carrier protein + ATP + Octadecanoate (n-C18:0) → AMP + Octadecanoyl-ACP (n-C18:0ACP) + Diphosphate | cytosol | 6.2.1.20 | WP_036396725.1 | -
Acyl-[acyl-carrier-protein] synthetase  (n-C12:0) | Acyl carrier protein + ATP + Dodecanoate (n-C12:0) → AMP + Dodecanoyl-ACP (n-C12:0ACP) + Diphosphate | cytosol | 6.2.1. | WP_036396725.1 | -
3-oxoacyl-[acyl-carrier-protein] synthase (n-C14:0) | Dodecanoyl-ACP (n-C12:0ACP) + H+ + Malonyl-[acyl-carrier protein] → 3-Oxotetradecanoyl-[acyl-carrier protein] + Acyl carrier protein + CO2 | cytosol | 2.3.1.86 | - | -
3-oxoacyl-[acyl-carrier-protein] reductase (n-C14:0) | 3-Oxotetradecanoyl-[acyl-carrier protein] + H+ + NADPH ⇌ (R)-3-Hydroxytetradecanoyl-[acyl-carrier protein] + NADP+ | cytosol | 2.3.1.86 | WP_024450293.1 or WP_024450350.1 or WP_024453722.1 or WP_036396532.1 or WP_036396589.1 or WP_036399892.1 | -
3-hydroxyacyl-[acyl-carrier-protein] dehydratase (n-C14:0) | (R)-3-Hydroxytetradecanoyl-[acyl-carrier protein] → H2O + Trans-Tetradec-2-enoyl-[acyl-carrier protein] | cytosol | 4.2.1.59 | - | -
Enoyl-[acyl-carrier-protein] reductase (NADH) (n-C14:0) | H+ + NADH + Trans-Tetradec-2-enoyl-[acyl-carrier protein] → Myristoyl-ACP (n-C14:0ACP) + NAD+ | cytosol | 2.3.1.- | WP_024451433.1 | -
Acyl-[acyl-carrier-protein] synthetase  (n-C10:0) | Acyl carrier protein + ATP + Decanoate (n-C10:0) → AMP + Decanoyl-ACP (n-C10:0ACP) + Diphosphate | cytosol | 6.2.1.20 | WP_036396725.1 | -
3-oxoacyl-[acyl-carrier-protein] synthase (n-C12:0) | Decanoyl-ACP (n-C10:0ACP) + H+ + Malonyl-[acyl-carrier protein] → 3-Oxododecanoyl-[acyl-carrier protein] + Acyl carrier protein + CO2 | cytosol | 2.3.1.86 | - | -
3-oxoacyl-[acyl-carrier-protein] reductase (n-C12:0) | 3-Oxododecanoyl-[acyl-carrier protein] + H+ + NADPH ⇌ (R)-3-Hydroxydodecanoyl-[acyl-carrier protein] + NADP+ | cytosol | 2.3.1.86 | WP_024450293.1 or WP_024450350.1 or WP_024453722.1 or WP_036396532.1 or WP_036396589.1 or WP_036399892.1 | -
3-hydroxyacyl-[acyl-carrier-protein] dehydratase (n-C12:0) | (R)-3-Hydroxydodecanoyl-[acyl-carrier protein] → H2O + Trans-Dodec-2-enoyl-[acyl-carrier protein] | cytosol | 4.2.1.59 | - | -
Enoyl-[acyl-carrier-protein] reductase (NADH) (n-C12:0) | H+ + NADH + Trans-Dodec-2-enoyl-[acyl-carrier protein] → Dodecanoyl-ACP (n-C12:0ACP) + NAD+ | cytosol | 2.3.1.- | WP_024451433.1 | -
Acyl-[acyl-carrier-protein] synthetase  (n-C8:0) | Acyl carrier protein + ATP + Octanoate (n-C8:0) → AMP + Octanoyl-ACP (n-C8:0ACP) + Diphosphate | cytosol | 6.2.1. | WP_036396725.1 | -
3-oxoacyl-[acyl-carrier-protein] synthase (n-C10:0) | H+ + Malonyl-[acyl-carrier protein] + Octanoyl-ACP (n-C8:0ACP) → 3-Oxodecanoyl-[acyl-carrier protein] + Acyl carrier protein + CO2 | cytosol | 2.3.1.86 | - | -
3-oxoacyl-[acyl-carrier-protein] reductase (n-C10:0) | 3-Oxodecanoyl-[acyl-carrier protein] + H+ + NADPH ⇌ (R)-3-Hydroxydecanoyl-[acyl-carrier protein] + NADP+ | cytosol | 2.3.1.86 | WP_024450293.1 or WP_024450350.1 or WP_024453722.1 or WP_036396532.1 or WP_036396589.1 or WP_036399892.1 | -
D-alanine-D-alanine ligase (reversible) | 2 D-Alanine + ATP ⇌ ADP + D-Alanyl-D-alanine + H+ + Phosphate | cytosol | 6.3.2.4 | WP_036402827.1 | -
UDP-N-acetylmuramoyl-L-alanyl-D-glutamyl-meso-2,6-diaminopimeloyl-D-alanyl-D-alanine synthetase | D-Alanyl-D-alanine + ATP + UDP-N-acetylmuramoyl-L-alanyl-D-gamma-glutamyl-meso-2,6-diaminopimelate → ADP + H+ + Phosphate + UDP-N-acetylmuramoyl-L-alanyl-D-glutamyl-meso-2,6-diaminopimeloyl-D-alanyl-D-alanine | cytosol | 6.3.2.10 | WP_024451977.1 | -
Phospho-N-acetylmuramoyl-pentapeptide-transferase (meso-2,6-diaminopimelate) | Undecaprenyl phosphate + UDP-N-acetylmuramoyl-L-alanyl-D-glutamyl-meso-2,6-diaminopimeloyl-D-alanyl-D-alanine → Undecaprenyl-diphospho-N-acetylmuramoyl-L-alanyl-D-glutamyl-meso-2,6-diaminopimeloyl-D-alanyl-D-alanine + UMP | cytosol | 2.7.8.13 | WP_024451976.1 | -
UDP-N-acetylglucosamine-N-acetylmuramyl-(pentapeptide)pyrophosphoryl-undecaprenol N-acetylglucosamine transferase | UDP-N-acetyl-D-glucosamine + Undecaprenyl-diphospho-N-acetylmuramoyl-L-alanyl-D-glutamyl-meso-2,6-diaminopimeloyl-D-alanyl-D-alanine → H+ + Undecaprenyl-diphospho-N-acetylmuramoyl-(N-acetylglucosamine)-L-ala-D-glu-meso-2,6-diaminopimeloyl-D-ala-D-ala + UDP | cytosol | 2.4.1.227 | WP_051561461.1 | -
PBP substrate translocator | Undecaprenyl-diphospho-N-acetylmuramoyl-(N-acetylglucosamine)-L-ala-D-glu-meso-2,6-diaminopimeloyl-D-ala-D-ala [cytosol] ⇌ Undecaprenyl-diphospho-N-acetylmuramoyl-(N-acetylglucosamine)-L-ala-D-glu-meso-2,6-diaminopimeloyl-D-ala-D-ala [extracellular space] | several | - | WP_036395698.1 | -
Ethanolamine ammonia-lyase | Ethanolamine → Acetaldehyde + Ammonium | cytosol | 4.3.1.7 | WP_036401311.1 and WP_036404101.1 | -
Fatty-acid-CoA ligase (decanoate transport via vectoral Co-A coupling) | ATP [cytosol] + CoA [cytosol] + Decanoate (n-C10:0) [periplasm] + H+ [periplasm] → AMP [cytosol] + Decanoyl-CoA (n-C10:0CoA) [cytosol] + H+ [cytosol] + Diphosphate [cytosol] | several | - | WP_005061033.1 or WP_024450874.1 or WP_024455298.1 or WP_036396483.1 or WP_036397354.1 or WP_036398687.1 or WP_036401433.1 or WP_036405003.1 | -
Fatty-acid-CoA thioesterase (decanoate) | Decanoyl-CoA (n-C10:0CoA) + H2O → CoA + Decanoate (n-C10:0) + H+ | cytosol | 3.1.2.2 | WP_036402930.1 or WP_036403665.1 | -
Fatty-acid-CoA ligase (dodecanoate transport via vectoral Co-A coupling) | ATP [cytosol] + CoA [cytosol] + Dodecanoate (n-C12:0) [periplasm] + H+ [periplasm] → AMP [cytosol] + Dodecanoyl-CoA (n-C12:0CoA) [cytosol] + H+ [cytosol] + Diphosphate [cytosol] | several | - | WP_005061033.1 or WP_024450874.1 or WP_024455298.1 or WP_036396483.1 or WP_036397354.1 or WP_036398687.1 or WP_036401433.1 or WP_036405003.1 | -
Fatty-acid-CoA thioesterase (dodecanoate) | Dodecanoyl-CoA (n-C12:0CoA) + H2O → CoA + Dodecanoate (n-C12:0) + H+ | cytosol | 3.1.2.2 | WP_036402930.1 or WP_036403665.1 | -
Fatty-acid-CoA ligase (tetradecanoate transport via vectoral Co-A coupling) | ATP [cytosol] + CoA [cytosol] + H+ [periplasm] + Tetradecanoate (n-C14:0) [periplasm] → AMP [cytosol] + H+ [cytosol] + Diphosphate [cytosol] + Tetradecanoyl-CoA (n-C14:0CoA) [cytosol] | several | - | WP_005061033.1 or WP_024450874.1 or WP_024455298.1 or WP_036396483.1 or WP_036397354.1 or WP_036398687.1 or WP_036401433.1 or WP_036405003.1 | -
Fatty-acid-CoA thioesterase (tetradecanoate) | H2O + Tetradecanoyl-CoA (n-C14:0CoA) → CoA + H+ + Tetradecanoate (n-C14:0) | cytosol | 3.1.2.2 | WP_024451950.1 or WP_036402930.1 or WP_036403665.1 or WP_084172437.1 | -
Fatty-acid-CoA ligase (tetradecenoate transport via vectoral Co-A coupling) | ATP [cytosol] + CoA [cytosol] + H+ [periplasm] + Tetradecenoate (n-C14:1) [periplasm] → AMP [cytosol] + H+ [cytosol] + Diphosphate [cytosol] + Tetradecenoyl-CoA (n-C14:1CoA) [cytosol] | several | - | WP_005061033.1 or WP_024455298.1 or WP_036396483.1 or WP_036397354.1 or WP_036398687.1 or WP_036401433.1 or WP_036405003.1 | -
Fatty-acid-CoA thioesterase (tetradecenoate) | H2O + Tetradecenoyl-CoA (n-C14:1CoA) → CoA + H+ + Tetradecenoate (n-C14:1) | cytosol | - | WP_036402930.1 or WP_036403665.1 | -
Fatty-acid-CoA ligase (hexadecanoate transport via vectoral Co-A coupling) | ATP [cytosol] + CoA [cytosol] + H+ [periplasm] + Hexadecanoate (n-C16:0) [periplasm] → AMP [cytosol] + H+ [cytosol] + Palmitoyl-CoA (n-C16:0CoA) [cytosol] + Diphosphate [cytosol] | several | - | WP_005061033.1 or WP_024450874.1 or WP_024455298.1 or WP_036396483.1 or WP_036397354.1 or WP_036398687.1 or WP_036401433.1 or WP_036405003.1 | -
Fatty-acid-CoA thioesterase (hexadecanoate) | H2O + Palmitoyl-CoA (n-C16:0CoA) → CoA + H+ + Hexadecanoate (n-C16:0) | cytosol | 3.1.2.22 | WP_024451950.1 or WP_036402930.1 or WP_036403665.1 or WP_084172437.1 | -
Fatty-acid-CoA ligase (hexadecenoate transport via vectoral Co-A coupling) | ATP [cytosol] + CoA [cytosol] + H+ [periplasm] + Hexadecenoate (n-C16:1) [periplasm] → AMP [cytosol] + H+ [cytosol] + Hexadecenoyl-CoA (n-C16:1CoA) [cytosol] + Diphosphate [cytosol] | several | - | WP_005061033.1 or WP_024455298.1 or WP_036396483.1 or WP_036397354.1 or WP_036398687.1 or WP_036401433.1 or WP_036405003.1 | -
Fatty-acid-CoA thioesterase (hexadecenoate) | H2O + Hexadecenoyl-CoA (n-C16:1CoA) → CoA + H+ + Hexadecenoate (n-C16:1) | cytosol | - | WP_036402930.1 or WP_036403665.1 or WP_084172437.1 | -
Fatty-acid-CoA ligase (octadecanoate transport via vectoral Co-A coupling) | ATP [cytosol] + CoA [cytosol] + H+ [periplasm] + Octadecanoate (n-C18:0) [periplasm] → AMP [cytosol] + H+ [cytosol] + Diphosphate [cytosol] + Stearoyl-CoA (n-C18:0CoA) [cytosol] | several | - | WP_005061033.1 or WP_024455298.1 or WP_036396483.1 or WP_036397354.1 or WP_036398687.1 or WP_036401433.1 or WP_036405003.1 | -
Fatty-acid-CoA thioesterase (octadecanoate) | H2O + Stearoyl-CoA (n-C18:0CoA) → CoA + H+ + Octadecanoate (n-C18:0) | cytosol | 3.1.2.2 | WP_024451950.1 or WP_036402930.1 or WP_036403665.1 | -
Fatty-acid-CoA ligase (octadecenoate transport via vectoral Co-A coupling) | ATP [cytosol] + CoA [cytosol] + H+ [periplasm] + Octadecenoate (n-C18:1) [periplasm] → AMP [cytosol] + H+ [cytosol] + Octadecenoyl-CoA (n-C18:1CoA) [cytosol] + Diphosphate [cytosol] | several | - | WP_005061033.1 or WP_024455298.1 or WP_036396483.1 or WP_036397354.1 or WP_036398687.1 or WP_036401433.1 or WP_036405003.1 | -
Fatty-acid-CoA thioesterase (octadecenoate) | H2O + Octadecenoyl-CoA (n-C18:1CoA) → CoA + H+ + Octadecenoate (n-C18:1) | cytosol | - | WP_036402930.1 or WP_036403665.1 | -
Fatty-acid-CoA ligase (hexanoate transport via vectoral Co-A coupling) | ATP [cytosol] + CoA [cytosol] + H+ [periplasm] + Hexanoate (n-C6:0) [periplasm] → AMP [cytosol] + H+ [cytosol] + Hexanoyl-CoA (n-C6:0CoA) [cytosol] + Diphosphate [cytosol] | several | - | WP_005061033.1 or WP_024450874.1 or WP_024455298.1 or WP_036396483.1 or WP_036397354.1 or WP_036398687.1 or WP_036401433.1 or WP_036405003.1 | -
Fatty-acid-CoA thioesterase (hexanoate) | H2O + Hexanoyl-CoA (n-C6:0CoA) → CoA + H+ + Hexanoate (n-C6:0) | cytosol | - | WP_036402930.1 or WP_036403665.1 | -
Fatty-acid-CoA ligase (octanoate transport via vectoral Co-A coupling) | ATP [cytosol] + CoA [cytosol] + H+ [periplasm] + Octanoate (n-C8:0) [periplasm] → AMP [cytosol] + H+ [cytosol] + Octanoyl-CoA (n-C8:0CoA) [cytosol] + Diphosphate [cytosol] | several | - | WP_005061033.1 or WP_024450874.1 or WP_024455298.1 or WP_036396483.1 or WP_036397354.1 or WP_036398687.1 or WP_036401433.1 or WP_036405003.1 | -
Fatty-acid-CoA thioesterase (octanoate) | H2O + Octanoyl-CoA (n-C8:0CoA) → CoA + H+ + Octanoate (n-C8:0) | cytosol | - | WP_036402930.1 or WP_036403665.1 | -
Glucosamine-1-phosphate N-acetyltransferase | Acetyl-CoA + D-Glucosamine 1-phosphate → N-Acetyl-D-glucosamine 1-phosphate + CoA + H+ | cytosol | 2.3.1.157 | WP_036398723.1 | -
UDP-N-acetylglucosamine diphosphorylase | N-Acetyl-D-glucosamine 1-phosphate + H+ + UTP → Diphosphate + UDP-N-acetyl-D-glucosamine | cytosol | 2.7.7.23 | WP_036398723.1 | -
UDP-N-acetylglucosamine 1-carboxyvinyltransferase | Phosphoenolpyruvate + UDP-N-acetyl-D-glucosamine → Phosphate + UDP-N-acetyl-3-O-(1-carboxyvinyl)-D-glucosamine | cytosol | 2.5.1.7 | WP_036395829.1 | -
UDP-N-acetylenolpyruvoylglucosamine reductase | H+ + NADPH + UDP-N-acetyl-3-O-(1-carboxyvinyl)-D-glucosamine → NADP+ + UDP-N-acetylmuramate | cytosol | 1.3.1.98 | WP_051561780.1 | -
UDP-N-acetylmuramoyl-L-alanine synthetase | L-Alanine + ATP + UDP-N-acetylmuramate → ADP + H+ + Phosphate + UDP-N-acetylmuramoyl-L-alanine | cytosol | 6.3.2.8 | WP_036396708.1 | -
UDP-N-acetylmuramoyl-L-alanyl-D-glutamate synthetase | ATP + D-Glutamate + UDP-N-acetylmuramoyl-L-alanine → ADP + H+ + Phosphate + UDP-N-acetylmuramoyl-L-alanyl-D-glutamate | cytosol | 6.3.2.9 | WP_036403780.1 | -
UDP-N-acetylmuramoyl-L-alanyl-D-glutamyl-meso-2,6-diaminopimelate synthetase | Meso-2,6-Diaminoheptanedioate + ATP + UDP-N-acetylmuramoyl-L-alanyl-D-glutamate → ADP + H+ + Phosphate + UDP-N-acetylmuramoyl-L-alanyl-D-gamma-glutamyl-meso-2,6-diaminopimelate | cytosol | 6.3.2.13 | WP_036396711.1 or WP_036397761.1 | -
Alpha-D-glucose cytidylyltransferase | CTP + D-Glucose 1-phosphate + H+ ⇌ Diphosphate + CDP-glucose | cytosol | 2.7.7.33 | - | -
CDP glucose 4 6 dehydratase | CDP-glucose → H2O + CDP-4-dehydro-6-deoxy-D-glucose | cytosol | 4.2.1.45 | - | -
CDP 4 dehydro 6 deoxyglucose reductase | H+ + NADH + CDP-4-dehydro-6-deoxy-D-glucose → H2O + NAD+ + CDP-4-dehydro-3-6-dideoxy-D-glucose | cytosol | - | - | -
CDP abequose synthase | H+ + NADH + CDP-4-dehydro-3-6-dideoxy-D-glucose → NAD+ + CDP-abequose | cytosol | - | - | -
Abequosyl transferase | CDP-abequose + Undecaprenyl diphosphate galactose-rhamnose-mannose → CDP + H+ + Undecaprenyl diphosphate galactose-rhamnose-mannose-abequose | cytosol | - | - | -
O-antigen Acetyl-Transferase | Acetyl-CoA + Undecaprenyl diphosphate galactose-rhamnose-mannose-abequose → CoA + Undecaprenyl diphosphate galactose-rhamnose-mannose-abequose-acetyl | cytosol | - | - | -
Glucose-1-phosphate thymidylyltransferase | DTTP + D-Glucose 1-phosphate + H+ → DTDPglucose + Diphosphate | cytosol | 2.7.7.24 | WP_024450265.1 | -
DTDPglucose 4,6-dehydratase | DTDPglucose → DTDP-4-dehydro-6-deoxy-D-glucose + H2O | cytosol | 4.2.1.46 | WP_024450264.1 or WP_024454034.1 or WP_036397865.1 or WP_084172611.1 | -
DTDP-4-dehydrorhamnose 3,5-epimerase | DTDP-4-dehydro-6-deoxy-D-glucose → DTDP-4-dehydro-6-deoxy-L-mannose | cytosol | 5.1.3.13 | - | -
DTDP-4-dehydrorhamnose reductase | DTDP-4-dehydro-6-deoxy-L-mannose + H+ + NADPH → DTDP-L-rhamnose + NADP+ | cytosol | 1.1.1.133 | WP_036403864.1 | -
Rhamnosyl transferase | DTDP-L-rhamnose + Undecaprenyl diphosphate galactose → DTDP + H+ + Undecaprenyl diphosphate galactose-rhamnose | cytosol | - | - | -
Mannosyl transferase | GDP-D-mannose + Undecaprenyl diphosphate galactose-rhamnose → GDP + H+ + Undecaprenyl diphosphate galactose-rhamnose-mannose | cytosol | - | - | -
UTP-glucose-1-phosphate uridylyltransferase (irreversible) | D-Glucose 1-phosphate + H+ + UTP → Diphosphate + UDPglucose | cytosol | 2.7.7.9 | WP_024454525.1 | -
UDPglucose 6-dehydrogenase | H2O + 2 NAD+ + UDPglucose → 3 H+ + 2 NADH + UDP-D-glucuronate | cytosol | 1.1.1.22 | WP_024453974.1 or WP_036402065.1 | -
Glutamine-fructose-6-phosphate transaminase | D-Fructose 6-phosphate + L-Glutamine → D-Glucosamine 6-phosphate + L-Glutamate | cytosol | 2.6.1.16 | WP_036397754.1 or WP_036401782.1 or WP_036403832.1 | -
Phosphoglucosamine mutase | D-Glucosamine 1-phosphate ⇌ D-Glucosamine 6-phosphate | cytosol | 5.4.2.10 | - | -
Myo-inositol 1-phosphatase | H2O + 1D-myo-Inositol 1-phosphate → Myo-Inositol + Phosphate | cytosol | 3.1.3.25 | WP_024454015.1 or WP_036403199.1 | -
Undecaprenyl-diphosphatase | H2O + Undecaprenyl diphosphate → H+ + Phosphate + Undecaprenyl phosphate | cytosol | - | WP_024451168.1 or WP_024453562.1 or WP_036397435.1 | -
Undecaprenol-phosphate galactosephosphotransferase | 2 H+ + Undecaprenyl phosphate + UDPgalactose → UMP + Undecaprenyl diphosphate galactose | cytosol | - | - | -
Undecaprenyl-diphosphatase (periplasm) | H2O + Undecaprenyl diphosphate → H+ + Phosphate + Undecaprenyl phosphate | extracellular space | - | WP_036397435.1 | -
GDP-mannose phyrophosphatase | GDP-D-mannose + H2O → GMP + 2 H+ + D-Mannose 1-phosphate | cytosol | 3.6.1.21 | - | -
Mannose-1-phosphate guanylyltransferase (GDP) | GDP + H+ + D-Mannose 1-phosphate → GDP-D-mannose + Phosphate | cytosol | 2.7.7.22 | WP_036402116.1 | -

Genes: WP_024450293.1, WP_024450350.1, WP_024453722.1, WP_036396532.1, WP_036396589.1, WP_036399892.1, WP_036396725.1, WP_036402827.1, WP_024451433.1, WP_036401311.1, WP_036404101.1, WP_036402930.1, WP_036403665.1, WP_024451950.1, WP_084172437.1, WP_005061033.1, WP_024450874.1, WP_024455298.1, WP_036396483.1, WP_036397354.1, WP_036398687.1, WP_036401433.1, WP_036405003.1, WP_036398723.1, WP_024450265.1, WP_024454525.1, WP_036397754.1, WP_036401782.1, WP_036403832.1, WP_036402116.1, WP_024454015.1, WP_036403199.1, WP_024451976.1, WP_036403864.1, WP_024450264.1, WP_024454034.1, WP_036397865.1, WP_084172611.1, WP_036396711.1, WP_036397761.1, WP_036395698.1, WP_036395829.1, WP_051561461.1, WP_036403780.1, WP_036396708.1, WP_051561780.1, WP_024451168.1, WP_024453562.1, WP_036397435.1, WP_024453974.1, WP_036402065.1, WP_024451977.1